Oxidative phosphorylation in Burkholderia singularis

Class: Energy metabolism. Proteins placed by automatic annotation (unreviewed entries).

Member: cytochrome-c oxidase (EC 7.1.1.9). Genes: WS67_15295 (A0A118DNS7)
  4 Fe(II)-[cytochrome c] + O2 + 8 H(+)(in) = 4 Fe(III)-[cytochrome c] + 2 H2O + 4 H(+)(out) [RHEA:11436]
